Organism: Setaria italica
Source: MapMan bin assignment (PLAZA 5.0)

Genes assigned to this bin (2):
- Seita.5G032400
- Seita.5G131200

MapMan bin: Protein biosynthesis > ribosome biogenesis > rRNA biosynthesis > ITS2 rRNA removal > polynucleotide kinase (GRC3)
Identifier: 17.1.1.9.2
Parent bin: Protein biosynthesis > ribosome biogenesis > rRNA biosynthesis > ITS2 rRNA removal
